Organism: Cardinalis cardinalis. Proteins placed by automatic annotation (unreviewed entries).

Sub-pathway: UMP from uridine
Step 1 of 1: uridine/cytidine kinase (EC 2.7.1.48). Genes: Uck1 (CARCAR_R13980, A0A7K5LX17)
  uridine + ATP = UMP + ADP + H(+) [RHEA:16825]
  cytidine + ATP = CMP + ADP + H(+) [RHEA:24674]
Step 1 of 1: uridine/cytidine kinase (EC 2.7.1.48). Genes: Uckl1_0 (CARCAR_R00768, A0A7K5MD29), Uckl1_1 (CARCAR_R06532, A0A7K5MEU7), Uck2 (CARCAR_R00482, A0A7K5MRF9)
  cytidine + ATP = CMP + ADP + H(+) [RHEA:24674]
  uridine + ATP = UMP + ADP + H(+) [RHEA:16825]

Sub-pathway: uracil from uridine (phosphorylase route)
Step 1 of 1: uridine phosphorylase (EC 2.4.2.3); pyrimidine-nucleoside phosphorylase (EC 2.4.2.2). Genes: Upp2 (CARCAR_R10896, A0A7K5M006), Upp1 (CARCAR_R05952, A0A7K5MPC5)
  uridine + phosphate = alpha-D-ribose 1-phosphate + uracil [RHEA:24388]

Pathway: UMP biosynthesis via salvage pathway (pyrimidine metabolism) in Cardinalis cardinalis.
